# Coenzyme metabolism > tetrapyrrol biosynthesis > 5-aminolevulinic acid formation

Organism: Sequoiadendron giganteum
Source: MapMan bin assignment (PLAZA 5.0)

Coenzyme metabolism > tetrapyrrol biosynthesis > 5-aminolevulinic acid formation > glutamyl-tRNA synthetase (GluRS) (1):
SEGI_01300

Coenzyme metabolism > tetrapyrrol biosynthesis > 5-aminolevulinic acid formation > glutamyl-tRNA reductase (1):
SEGI_33988

Coenzyme metabolism > tetrapyrrol biosynthesis > 5-aminolevulinic acid formation > glutamate-1-semialdehyde-2,1-aminomutase (1):
SEGI_17449

Identifier: 7.12.1
Parent bin: Coenzyme metabolism > tetrapyrrol biosynthesis
Child terms with annotated genes: Coenzyme metabolism > tetrapyrrol biosynthesis > 5-aminolevulinic acid formation > glutamyl-tRNA synthetase (GluRS) (1); Coenzyme metabolism > tetrapyrrol biosynthesis > 5-aminolevulinic acid formation > glutamyl-tRNA reductase (1); Coenzyme metabolism > tetrapyrrol biosynthesis > 5-aminolevulinic acid formation > glutamate-1-semialdehyde-2,1-aminomutase (1)
